Alanine, aspartate and glutamate metabolism - Thiorhodovibrio winogradskyi
KEGG pathway twg00250
Organism: Thiorhodovibrio winogradskyi (Prokaryotes > Bacteria > other Gammaproteobacteria > Thiorhodovibrio)
Projected from a reference pathway through KEGG orthologs, so not all of it need apply to this organism.
Class: Metabolism > Amino acid metabolism

## GABA (gamma-Aminobutyrate) shunt (module M00027, complete in this genome)
(1) L-Glutamate => 4-Aminobutanoate. L-Glutamate <=> 4-Aminobutanoate + CO2 (R00261, EC 4.1.1.15). Catalysed by glutamate decarboxylase: gadA (Thiowin_04942).
(2) 4-Aminobutanoate <=> Succinate semialdehyde. 4-Aminobutanoate + 2-Oxoglutarate <=> Succinate semialdehyde + L-Glutamate (R01648, EC 2.6.1.19). Catalysed by 4-aminobutyrate aminotransferase / (S)-3-amino-2-methylpropionate transaminase / 5-aminovalerate transaminase: gabT (Thiowin_00893).
(3) Succinate semialdehyde => Succinate. Succinate semialdehyde + NAD+ + H2O <=> Succinate + NADH + H+ (R00713, EC 1.2.1.16). Catalysed by succinate-semialdehyde dehydrogenase / glutarate-semialdehyde dehydrogenase: sad (Thiowin_05055). Alternatively: Succinate semialdehyde + NADP+ + H2O <=> Succinate + NADPH + H+ (R00714, EC 1.2.1.16, 1.2.1.79). Catalysed by succinate-semialdehyde dehydrogenase / glutarate-semialdehyde dehydrogenase: sad.

## Further reactions
L-Glutamate <=> Ammonia + 2-Oxoglutarate. L-Glutamate + NAD+ + H2O <=> 2-Oxoglutarate + Ammonia + NADH + H+ (R00243, EC 1.4.1.3). Catalysed by glutamate dehydrogenase (NAD(P)+): gdhA (Thiowin_01375).
L-Glutamate <=> Ammonia + 2-Oxoglutarate. L-Glutamate + NADP+ + H2O <=> 2-Oxoglutarate + Ammonia + NADPH + H+ (R00248, EC 1.4.1.13, 1.4.1.3). Catalysed by glutamate dehydrogenase (NAD(P)+): gdhA; glutamate synthase (NADPH) small chain: gltD (Thiowin_04759).
L-Glutamine + 2-Oxoglutarate => L-Glutamate. 2 L-Glutamate + NADP+ <=> L-Glutamine + 2-Oxoglutarate + NADPH + H+ (R00114, EC 1.4.1.13). Catalysed by glutamate synthase (NADPH) small chain: gltD.
L-Glutamate => L-Glutamine. ATP + L-Glutamate + Ammonia <=> ADP + Orthophosphate + L-Glutamine (R00253, EC 6.3.1.2). Catalysed by glutamine synthetase: glnA (Thiowin_04786).
L-Glutamine => Ammonia + L-Glutamate. L-Glutamine + H2O <=> L-Glutamate + Ammonia (R00256, EC 3.5.1.2, 6.3.5.5). Catalysed by glutaminase: glsA1 (Thiowin_05021); carbamoyl-phosphate synthase large subunit: carB (Thiowin_02342); carbamoyl-phosphate synthase small subunit: carA (Thiowin_02341).
L-Glutamine => Carbamoyl phosphate. 2 ATP + L-Glutamine + HCO3- + H2O <=> 2 ADP + Orthophosphate + L-Glutamate + Carbamoyl phosphate (R00575, EC 6.3.5.5). Catalysed by carbamoyl-phosphate synthase large subunit: carB; carbamoyl-phosphate synthase small subunit: carA.
L-Glutamine => D-Glucosamine 6-phosphate. L-Glutamine + D-Fructose 6-phosphate <=> L-Glutamate + D-Glucosamine 6-phosphate (R00768, EC 2.6.1.16). Catalysed by glutamine---fructose-6-phosphate transaminase (isomerizing): glmS_1 (Thiowin_00148), glmS_2 (Thiowin_02824).
L-Glutamine => 5-Phosphoribosylamine. 5-Phosphoribosylamine + Diphosphate + L-Glutamate <=> L-Glutamine + 5-Phospho-alpha-D-ribose 1-diphosphate + H2O (R01072, EC 2.4.2.14). Catalysed by amidophosphoribosyltransferase: purF (Thiowin_01919).
L-Aspartate <=> Oxaloacetate. L-Aspartate + 2-Oxoglutarate <=> Oxaloacetate + L-Glutamate (R00355, EC 2.6.1.1). Catalysed by aspartate aminotransferase: Thiowin_02635.
L-Aspartate => Oxaloacetate. L-Aspartate + H2O + Oxygen <=> Oxaloacetate + Ammonia + Hydrogen peroxide (R00357, EC 1.4.3.16). Catalysed by L-aspartate oxidase: nadB (Thiowin_02216).
L-Asparagine => L-Aspartate. L-Asparagine + H2O <=> L-Aspartate + Ammonia (R00485, EC 3.5.1.1). Catalysed by L-asparaginase / beta-aspartyl-peptidase: iaaA (Thiowin_04828).
L-Aspartate <=> L-Asparagine. ATP + L-Aspartate + L-Glutamine + H2O <=> AMP + Diphosphate + L-Asparagine + L-Glutamate (R00578, EC 6.3.5.4). Catalysed by asparagine synthase (glutamine-hydrolysing): asnB_1 (Thiowin_01992), asnB_2 (Thiowin_02671), asnB_3 (Thiowin_03370), asnB_4 (Thiowin_03721).
L-Aspartate => N6-(1,2-Dicarboxyethyl)-AMP. GTP + IMP + L-Aspartate <=> GDP + Orthophosphate + N6-(1,2-Dicarboxyethyl)-AMP (R01135, EC 6.3.4.4). Catalysed by adenylosuccinate synthase: purA (Thiowin_00404).
N6-(1,2-Dicarboxyethyl)-AMP => Fumarate. N6-(1,2-Dicarboxyethyl)-AMP <=> Fumarate + AMP (R01083, EC 4.3.2.2). Catalysed by adenylosuccinate lyase: purB (Thiowin_04243).
L-Aspartate => N-Carbamoyl-L-aspartate. Carbamoyl phosphate + L-Aspartate <=> Orthophosphate + N-Carbamoyl-L-aspartate (R01397, EC 2.1.3.2). Catalysed by aspartate carbamoyltransferase catalytic subunit: pyrB (Thiowin_00283).
L-Aspartate => N-(L-Arginino)succinate. ATP + L-Citrulline + L-Aspartate <=> AMP + Diphosphate + N-(L-Arginino)succinate (R01954, EC 6.3.4.5). Catalysed by argininosuccinate synthase: argG (Thiowin_00900).
N-(L-Arginino)succinate => Fumarate. N-(L-Arginino)succinate <=> Fumarate + L-Arginine (R01086, EC 4.3.2.1). Catalysed by argininosuccinate lyase: argH1 (Thiowin_02831).

## Modules complete in this genome
GABA (gamma-Aminobutyrate) shunt (M00027)
